Pathway: Purine metabolism - Halorubrum xinjiangense MBLA0028
KEGG pathway hxj00230
Organism: Halorubrum xinjiangense MBLA0028
Genes are placed on KEGG's reference pathway by orthology. The organism may not use every step.
Only part of this genome's gene assignments is listed here.
Class: Metabolism > Nucleotide metabolism

Reactions:
5'-Phosphoribosyl-N-formylglycinamide => 2-(Formamido)-N1-(5'-phosphoribosyl)acetamidine. ATP + 5'-Phosphoribosyl-N-formylglycinamide + L-Glutamine + H2O <=> ADP + Orthophosphate + 2-(Formamido)-N1-(5'-phosphoribosyl)acetamidine + L-Glutamate (R04463, EC 6.3.5.3). Catalysed by phosphoribosylformylglycinamidine synthase subunit PurL: purL (ACOZ35_15305).
2-(Formamido)-N1-(5'-phosphoribosyl)acetamidine => Aminoimidazole ribotide. ATP + 2-(Formamido)-N1-(5'-phosphoribosyl)acetamidine <=> ADP + Orthophosphate + Aminoimidazole ribotide (R04208, EC 6.3.3.1). Catalysed by phosphoribosylformylglycinamidine cyclo-ligase: purM (ACOZ35_02215).
1-(5'-Phosphoribosyl)-5-amino-4-imidazolecarboxamide <=> 5-Amino-4-imidazolecarboxyamide. 1-(5'-Phosphoribosyl)-5-amino-4-imidazolecarboxamide + Diphosphate <=> 5-Amino-4-imidazolecarboxyamide + 5-Phospho-alpha-D-ribose 1-diphosphate (R04378, EC 2.4.2.7). Catalysed by adenine phosphoribosyltransferase: hpt (ACOZ35_03015).
AMP <=> Adenine. AMP + Diphosphate <=> Adenine + 5-Phospho-alpha-D-ribose 1-diphosphate (R00190, EC 2.4.2.7). Catalysed by adenine phosphoribosyltransferase: hpt.

Modules complete in this genome:
De novo purine biosynthesis, PRPP + glutamine => IMP (M00048)
